Pathway: Acarbose and validamycin biosynthesis - Flammeovirga yaeyamensis
KEGG pathway fya00525
Organism: Flammeovirga yaeyamensis (Prokaryotes > Bacteria > Bacteroidota > Flammeovirga)
The steps and any description are KEGG's general ones. This genome's genes are matched to them by orthology.
Class: Metabolism > Biosynthesis of other secondary metabolites

[Reactions]
* D-Glucose 1-phosphate => dTDP-glucose. dTTP + D-Glucose 1-phosphate <=> Diphosphate + dTDP-glucose (R02328, EC 2.7.7.24). Catalysed by glucose-1-phosphate thymidylyltransferase: rfbA (KMW28_01725), KMW28_10345, KMW28_16070.
* dTDP-glucose => dTDP-4-oxo-6-deoxy-D-glucose. dTDP-glucose <=> dTDP-4-oxo-6-deoxy-D-glucose + H2O (R06513, EC 4.2.1.46). Catalysed by dTDP-glucose 4,6-dehydratase: rfbB (KMW28_01740), KMW28_13795, KMW28_19880.
